Pathway: Glyoxylate and dicarboxylate metabolism - Mariniplasma anaerobium
KEGG pathway manr00630
Organism: Mariniplasma anaerobium (Prokaryotes > Bacteria > Mycoplasmatota > Mariniplasma)
The steps and any description are KEGG's general ones. This genome's genes are matched to them by orthology.
Class: Metabolism > Carbohydrate metabolism

Reactions
- Acetyl-CoA => Acetoacetyl-CoA. 2 Acetyl-CoA <=> CoA + Acetoacetyl-CoA (R00238, EC 2.3.1.9). Catalysed by acetyl-CoA C-acetyltransferase: MPAN_009120.
- (R)-3-Hydroxybutanoyl-CoA => Crotonoyl-CoA. (R)-3-Hydroxybutanoyl-CoA <=> Crotonoyl-CoA + H2O (R03027, EC 4.2.1.55). Catalysed by 3-hydroxybutyryl-CoA dehydratase: MPAN_016060.
- 2-Phosphoglycolate => Glycolate. 2-Phosphoglycolate + H2O <=> Glycolate + Orthophosphate (R01334, EC 3.1.3.18). Catalysed by phosphoglycolate phosphatase: MPAN_008170.
- Glycine => L-Serine. 5,10-Methylenetetrahydrofolate + Glycine + H2O <=> Tetrahydrofolate + L-Serine (R00945, EC 2.1.2.1). Catalysed by glycine hydroxymethyltransferase: glyA (MPAN_001900).
- Glycine => Ammonia. Glycine + Tetrahydrofolate + NAD+ <=> 5,10-Methylenetetrahydrofolate + Ammonia + CO2 + NADH + H+ (R01221, EC 1.4.1.27). Catalysed by glycine cleavage system P protein (glycine dehydrogenase) subunit 1: MPAN_005040; glycine cleavage system P protein (glycine dehydrogenase) subunit 2: gcvP' (MPAN_005030); dihydrolipoyl dehydrogenase: MPAN_016470; glycine cleavage system T protein (aminomethyltransferase): gcvT (MPAN_005060); glycine cleavage system H protein: gcvH (MPAN_005050).
- L-Glutamate => L-threo-3-Methylaspartate. L-threo-3-Methylaspartate <=> L-Glutamate (R00262, EC 5.4.99.1). Catalysed by methylaspartate mutase sigma subunit: MPAN_001710; methylaspartate mutase epsilon subunit: glmE (MPAN_001690).
- L-threo-3-Methylaspartate => Mesaconate. L-threo-3-Methylaspartate <=> Mesaconate + Ammonia (R03696, EC 4.3.1.2). Catalysed by methylaspartate ammonia-lyase: MPAN_001680.
- L-Glutamate => L-Glutamine. ATP + L-Glutamate + Ammonia <=> ADP + Orthophosphate + L-Glutamine (R00253, EC 6.3.1.2). Catalysed by glutamine synthetase: glnA (MPAN_009690), MPAN_015260.
- D-Glycerate => 2-Phospho-D-glycerate. D-Glycerate + ATP <=> 2-Phospho-D-glycerate + ADP (R08572, EC 2.7.1.165). Catalysed by glycerate 2-kinase: garK (MPAN_010730).
- N-Formylderivatives => Formate. L-Formylkynurenine + H2O <=> Formate + L-Kynurenine (R01959, EC 3.5.1.9). Catalysed by arylformamidase: MPAN_012020.

Modules complete in this genome
- Glycine cleavage system (M00621)
